Valine, leucine and isoleucine biosynthesis - Novacetimonas hansenii
KEGG pathway kha00290
Organism: Novacetimonas hansenii (Prokaryotes > Bacteria > Alphaproteobacteria > Novacetimonas)
Genes are placed on KEGG's reference pathway by orthology. The organism may not use every step.
Class: Metabolism > Amino acid metabolism

## Valine/isoleucine biosynthesis, pyruvate => valine / 2-oxobutanoate => isoleucine (module M00019, complete in this genome)
1) Pyruvate => (S)-2-Acetolactate. (S)-2-Acetolactate + CO2 <=> 2 Pyruvate (R00226, EC 2.2.1.6). Catalysed by acetolactate synthase I/II/III large subunit: ilvB (IFJ82_01575), alsS (IFJ82_03800), IFJ82_10775; acetolactate synthase I/III small subunit: ilvN (IFJ82_01580).
2) (S)-2-Acetolactate <=> 3-Hydroxy-3-methyl-2-oxobutanoic acid (R05071, EC 1.1.1.86). Catalysed by ketol-acid reductoisomerase: ilvC (IFJ82_01585).
3) 3-Hydroxy-3-methyl-2-oxobutanoic acid <=> (R)-2,3-Dihydroxy-3-methylbutanoate. (R)-2,3-Dihydroxy-3-methylbutanoate + NADP+ <=> 3-Hydroxy-3-methyl-2-oxobutanoic acid + NADPH + H+ (R04440, EC 1.1.1.86). Catalysed by ketol-acid reductoisomerase: ilvC.
Alternative to steps 2-3: (S)-2-Acetolactate => (R)-2,3-Dihydroxy-3-methylbutanoate. (R)-2,3-Dihydroxy-3-methylbutanoate + NADP+ <=> (S)-2-Acetolactate + NADPH + H+ (R04439, EC 1.1.1.86). Catalysed by ketol-acid reductoisomerase: ilvC.
4) (R)-2,3-Dihydroxy-3-methylbutanoate => 3-Methyl-2-oxobutanoic acid. (R)-2,3-Dihydroxy-3-methylbutanoate <=> 3-Methyl-2-oxobutanoic acid + H2O (R04441, EC 4.2.1.9). Catalysed by dihydroxy-acid dehydratase: ilvD (IFJ82_14970).
5) 3-Methyl-2-oxobutanoic acid => L-Valine. L-Valine + 2-Oxoglutarate <=> 3-Methyl-2-oxobutanoic acid + L-Glutamate (R01214, EC 2.6.1.42). Catalysed by branched-chain amino acid aminotransferase: IFJ82_00040, IFJ82_01090.
6) New starting compound: 2-Oxobutanoate => (S)-2-Aceto-2-hydroxybutanoate. Pyruvate + 2-Oxobutanoate <=> (S)-2-Aceto-2-hydroxybutanoate + CO2 (R08648, EC 2.2.1.6). Catalysed by acetolactate synthase I/II/III large subunit: ilvB, alsS, IFJ82_10775; acetolactate synthase I/III small subunit: ilvN.
7) (S)-2-Aceto-2-hydroxybutanoate <=> (R)-3-Hydroxy-3-methyl-2-oxopentanoate (R05069, EC 1.1.1.86). Catalysed by ketol-acid reductoisomerase: ilvC.
8) (R)-3-Hydroxy-3-methyl-2-oxopentanoate <=> (R)-2,3-Dihydroxy-3-methylpentanoate. (R)-2,3-Dihydroxy-3-methylpentanoate + NADP+ <=> (R)-3-Hydroxy-3-methyl-2-oxopentanoate + NADPH + H+ (R05068, EC 1.1.1.86). Catalysed by ketol-acid reductoisomerase: ilvC.
9) (R)-2,3-Dihydroxy-3-methylpentanoate => (S)-3-Methyl-2-oxopentanoic acid. (R)-2,3-Dihydroxy-3-methylpentanoate <=> (S)-3-Methyl-2-oxopentanoic acid + H2O (R05070, EC 4.2.1.9). Catalysed by dihydroxy-acid dehydratase: ilvD.
10) (S)-3-Methyl-2-oxopentanoic acid => L-Isoleucine. L-Isoleucine + 2-Oxoglutarate <=> (S)-3-Methyl-2-oxopentanoic acid + L-Glutamate (R02199, EC 2.6.1.42). Catalysed by branched-chain amino acid aminotransferase: IFJ82_00040, IFJ82_01090.

## Leucine biosynthesis, 2-oxoisovalerate => 2-oxoisocaproate (module M00432, complete in this genome)
1) 3-Methyl-2-oxobutanoic acid + Acetyl-CoA => alpha-Isopropylmalate. alpha-Isopropylmalate + CoA <=> Acetyl-CoA + 3-Methyl-2-oxobutanoic acid + H2O (R01213, EC 2.3.3.13). Catalysed by 2-isopropylmalate synthase: IFJ82_13390.
2) alpha-Isopropylmalate <=> (2R,3S)-3-Isopropylmalate. alpha-Isopropylmalate <=> 2-Isopropylmaleate + H2O (R03968, EC 4.2.1.33). Catalysed by 3-isopropylmalate/(R)-2-methylmalate dehydratase large subunit: leuC (IFJ82_05840); 3-isopropylmalate/(R)-2-methylmalate dehydratase small subunit: leuD (IFJ82_05845). Then: (2R,3S)-3-Isopropylmalate <=> 2-Isopropylmaleate + H2O (R04001, EC 4.2.1.33). Catalysed by 3-isopropylmalate/(R)-2-methylmalate dehydratase large subunit: leuC; 3-isopropylmalate/(R)-2-methylmalate dehydratase small subunit: leuD.
3) (2R,3S)-3-Isopropylmalate => 4-Methyl-2-oxopentanoate. (2R,3S)-3-Isopropylmalate + NAD+ <=> (2S)-2-Isopropyl-3-oxosuccinate + NADH + H+ (R04426, EC 1.1.1.85). Catalysed by 3-isopropylmalate dehydrogenase: leuB (IFJ82_05850). Then: 4-Methyl-2-oxopentanoate + CO2 <=> (2S)-2-Isopropyl-3-oxosuccinate (R01652). Non-enzymatic.

## Isoleucine biosynthesis, pyruvate => 2-oxobutanoate (module M00535, partly present)
1) Pyruvate => (R)-2-Methylmalate. Reaction R07399. No gene is listed for this step.
2) (R)-2-Methylmalate => 2-Methylmaleate. (R)-2-Methylmalate <=> 2-Methylmaleate + H2O (R03896, EC 4.2.1.35). Catalysed by 3-isopropylmalate/(R)-2-methylmalate dehydratase large subunit: leuC; 3-isopropylmalate/(R)-2-methylmalate dehydratase small subunit: leuD.
3) 2-Methylmaleate => D-erythro-3-Methylmalate. 2-Methylmaleate + H2O <=> D-erythro-3-Methylmalate (R03898, EC 4.2.1.35). Catalysed by 3-isopropylmalate/(R)-2-methylmalate dehydratase large subunit: leuC; 3-isopropylmalate/(R)-2-methylmalate dehydratase small subunit: leuD.
4) D-erythro-3-Methylmalate => 2-Oxobutanoate. 2-Oxobutanoate + CO2 + NADH + H+ <=> D-erythro-3-Methylmalate + NAD+ (R00994, EC 1.1.1.85). Catalysed by 3-isopropylmalate dehydrogenase: leuB.

## Further reactions
L-Threonine => 2-Oxobutanoate. L-Threonine <=> 2-Oxobutanoate + Ammonia (R00996, EC 4.3.1.19). Catalysed by threonine dehydratase: IFJ82_05390.
L-Leucine <=> 4-Methyl-2-oxopentanoate. L-Leucine + 2-Oxoglutarate <=> 4-Methyl-2-oxopentanoate + L-Glutamate (R01090, EC 2.6.1.42). Catalysed by branched-chain amino acid aminotransferase: IFJ82_00040, IFJ82_01090.

## Modules complete in this genome
Valine/isoleucine biosynthesis, pyruvate => valine / 2-oxobutanoate => isoleucine (M00019)
Isoleucine biosynthesis, threonine => 2-oxobutanoate => isoleucine (M00570)
Leucine biosynthesis, 2-oxoisovalerate => 2-oxoisocaproate (M00432)
